Organism: Centipeda periodontii DSM 2778. Proteins placed by automatic annotation (unreviewed entries).

Sub-pathway: 5-aminolevulinate from L-glutamyl-tRNA(Glu)
Step 1 of 2: glutamyl-tRNA reductase (EC 1.2.1.70). Genes: hemA (HMPREF9081_1577, F5RMU1)
  (S)-4-amino-5-oxopentanoate + tRNA(Glu) + NADP(+) = L-glutamyl-tRNA(Glu) + NADPH + H(+) [RHEA:12344]
Step 2 of 2: glutamate-1-semialdehyde 2,1-aminomutase (EC 5.4.3.8). Genes: hemL (HMPREF9081_1573, F5RMT7)
  (S)-4-amino-5-oxopentanoate = 5-aminolevulinate [RHEA:14265]

Sub-pathway: coproporphyrinogen-III from 5-aminolevulinate
Step 1 of 4: porphobilinogen synthase (EC 4.2.1.24). Genes: hemB (HMPREF9081_1574, F5RMT8)
  2 5-aminolevulinate = porphobilinogen + 2 H2O + H(+) [RHEA:24064]

Pathway: protoporphyrin-IX biosynthesis (porphyrin-containing compound metabolism) in Centipeda periodontii DSM 2778.
